Thiamine biosynthesis in Kineosporiaceae bacterium SCSIO 59966

Genome GCA_020881835.1 (Actinomycetota); 6 of 11 orthologous groups present.

- ThiC, 4-amino-2-methyl-5-hydroxymethylpyrimidine (HMP) synthase ThiC (COG0422; EC 4.1.99.17): HJG43_03925 (UER53843.1, 579 aa)
  5-amino-1-(5-phospho-beta-D-ribosyl)imidazole + S-adenosyl-L-methionine = 4-amino-2-methyl-5-(phosphooxymethyl)pyrimidine + CO + 5'-deoxyadenosine + formate + L-methionine + 3 H(+)
- ThiD, Hydroxymethylpyrimidine/phosphomethylpyrimidine kinase (COG0351; EC 2.7.1.49;EC 2.7.4.7): HJG43_03920 (UER53842.1, 273 aa)
  4-amino-5-hydroxymethyl-2-methylpyrimidine + ATP = 4-amino-2-methyl-5-(phosphooxymethyl)pyrimidine + ADP + H(+); 4-amino-2-methyl-5-(phosphooxymethyl)pyrimidine + ATP = 4-amino-2-methyl-5-(diphosphooxymethyl)pyrimidine + ADP
- ThiS, Sulfur carrier protein ThiS (COG2104): HJG43_03905 (UER55686.1, 70 aa)
- ThiE, Thiamine monophosphate synthase (COG0352; EC 2.5.1.3): HJG43_03895 (UER53838.1, 203 aa), HJG43_03915 (UER53841.1, 194 aa)
  (1) 2-[(2R,5Z)-2-carboxy-4-methylthiazol-5(2H)-ylidene]ethyl phosphate + 4-amino-2-methyl-5-(diphosphooxymethyl)pyrimidine + 2 H(+) = thiamine phosphate + CO2 + diphosphate. (2) 2-(2-carboxy-4-methylthiazol-5-yl)ethyl phosphate + 4-amino-2-methyl-5-(diphosphooxymethyl)pyrimidine + 2 H(+) = thiamine phosphate + CO2 + diphosphate. (3) 4-methyl-5-(2-phosphooxyethyl)-thiazole + 4-amino-2-methyl-5-(diphosphooxymethyl)pyrimidine + H(+) = thiamine phosphate + diphosphate
- ThiG, Thiazole synthase ThiGH, ThiG subunit (COG2022; EC 2.8.1.10): HJG43_03910 (UER53840.1, 252 aa)
  [ThiS sulfur-carrier protein]-C-terminal-Gly-aminoethanethioate + 2-iminoacetate + 1-deoxy-D-xylulose 5-phosphate = [ThiS sulfur-carrier protein]-C-terminal Gly-Gly + 2-[(2R,5Z)-2-carboxy-4-methylthiazol-5(2H)-ylidene]ethyl phosphate + 2 H2O + H(+)
- ThiL, Thiamine monophosphate kinase (COG0611; EC 2.7.4.16): HJG43_04255 (UER53896.1, 336 aa)
  thiamine phosphate + ATP = thiamine diphosphate + ADP
Not found in this genome: ThiI (COG0301), ThiH (COG1060), ThiM (COG2145), ThiN (COG1564), ThiR (COG1992)
